RNA biosynthesis > organelle machinery > RNA polymerase activities > plastid-encoded RNA polymerase (PEP) complex > essential co-factor components > component PAP3/TAC10
Saccharum spontaneum, MapMan bin assignment (PLAZA 5.0)

Identifier: 15.6.1.2.2.3
Parent bin: RNA biosynthesis > organelle machinery > RNA polymerase activities > plastid-encoded RNA polymerase (PEP) complex > essential co-factor components

Genes assigned to this bin (4):
Sspon.03G0000880-3C Sspon.03G0000880-1A Sspon.03G0000880-4D Sspon.03G0000880-2B
